IMP biosynthesis via de novo pathway in Bordetella pertussis 18323

Class: Purine metabolism. Proteins placed by automatic annotation (unreviewed entries).

Sub-pathway: IMP from 5-formamido-1-(5-phospho-D-ribosyl)imidazole-4-carboxamide
Step 1 of 1: IMP cyclohydrolase (EC 3.5.4.10); phosphoribosylaminoimidazolecarboxamide formyltransferase (EC 2.1.2.3). Genes: purH (BN118_3673, A0A0T7CTX9)
  IMP + H2O = 5-formamido-1-(5-phospho-D-ribosyl)imidazole-4-carboxamide [RHEA:18445]
  (6R)-10-formyltetrahydrofolate + 5-amino-1-(5-phospho-beta-D-ribosyl)imidazole-4-carboxamide = 5-formamido-1-(5-phospho-D-ribosyl)imidazole-4-carboxamide + (6S)-5,6,7,8-tetrahydrofolate [RHEA:22192]

Sub-pathway: N(1)-(5-phospho-D-ribosyl)glycinamide from 5-phospho-alpha-D-ribose 1-diphosphate
Step 1 of 2: amidophosphoribosyltransferase (EC 2.4.2.14). Genes: purF (BN118_1071, A0A0T7CLT6)
  5-phospho-beta-D-ribosylamine + L-glutamate + diphosphate = 5-phospho-alpha-D-ribose 1-diphosphate + L-glutamine + H2O [RHEA:14905]
Step 2 of 2: phosphoribosylamine--glycine ligase (EC 6.3.4.13). Genes: purD (BN118_0759, A0A0T7CKY4)
  5-phospho-beta-D-ribosylamine + glycine + ATP = N(1)-(5-phospho-beta-D-ribosyl)glycinamide + ADP + phosphate + H(+) [RHEA:17453]

Sub-pathway: N(2)-formyl-N(1)-(5-phospho-D-ribosyl)glycinamide from N(1)-(5-phospho-D-ribosyl)glycinamide (10-formyl THF route)
Step 1 of 1: phosphoribosylglycinamide formyltransferase 1 (EC 2.1.2.2). Genes: purN (BN118_1617, A0A0U1RNE1)
  N(1)-(5-phospho-beta-D-ribosyl)glycinamide + (6R)-10-formyltetrahydrofolate = N(2)-formyl-N(1)-(5-phospho-beta-D-ribosyl)glycinamide + (6S)-5,6,7,8-tetrahydrofolate + H(+) [RHEA:15053]

Sub-pathway: N(2)-formyl-N(1)-(5-phospho-D-ribosyl)glycinamide from N(1)-(5-phospho-D-ribosyl)glycinamide (formate route)
Step 1 of 1: phosphoribosylglycinamide formyltransferase 2 (EC 6.3.1.21). Genes: purT (BN118_0459, A0A0T7CK62)
  N(1)-(5-phospho-beta-D-ribosyl)glycinamide + formate + ATP = N(2)-formyl-N(1)-(5-phospho-beta-D-ribosyl)glycinamide + ADP + phosphate + H(+) [RHEA:24829]

Sub-pathway: 5-amino-1-(5-phospho-D-ribosyl)imidazole from N(2)-formyl-N(1)-(5-phospho-D-ribosyl)glycinamide
Step 1 of 2: phosphoribosylformylglycinamidine synthase (EC 6.3.5.3). Genes: purL (BN118_2318, A0A0T7CQB6)
  N(2)-formyl-N(1)-(5-phospho-beta-D-ribosyl)glycinamide + L-glutamine + ATP + H2O = 2-formamido-N(1)-(5-O-phospho-beta-D-ribosyl)acetamidine + L-glutamate + ADP + phosphate + H(+) [RHEA:17129]
Step 2 of 2: phosphoribosylformylglycinamidine cyclo-ligase (EC 6.3.3.1). Genes: purM (BN118_0576, A0A0T7CKF6)
  2-formamido-N(1)-(5-O-phospho-beta-D-ribosyl)acetamidine + ATP = 5-amino-1-(5-phospho-beta-D-ribosyl)imidazole + ADP + phosphate + H(+) [RHEA:23032]

Sub-pathway: 5-amino-1-(5-phospho-D-ribosyl)imidazole-4-carboxylate from 5-amino-1-(5-phospho-D-ribosyl)imidazole (N5-CAIR route)
Step 1 of 2: 5-(carboxyamino)imidazole ribonucleotide synthase (EC 6.3.4.18). Genes: purK (BN118_1921, A0A0T7CP94)
  5-amino-1-(5-phospho-beta-D-ribosyl)imidazole + hydrogencarbonate + ATP = 5-carboxyamino-1-(5-phospho-D-ribosyl)imidazole + ADP + phosphate + 2 H(+) [RHEA:19317]
Step 2 of 2: 5-(carboxyamino)imidazole ribonucleotide mutase (EC 5.4.99.18). Genes: purE (BN118_1922, A0A0T7CPA1)
  5-carboxyamino-1-(5-phospho-D-ribosyl)imidazole + H(+) = 5-amino-1-(5-phospho-D-ribosyl)imidazole-4-carboxylate [RHEA:13193]

Sub-pathway: 5-amino-1-(5-phospho-D-ribosyl)imidazole-4-carboxamide from 5-amino-1-(5-phospho-D-ribosyl)imidazole-4-carboxylate
Step 1 of 2: phosphoribosylaminoimidazolesuccinocarboxamide synthase (EC 6.3.2.6). Genes: purC (BN118_1927, A0A0T7CPA3)
  5-amino-1-(5-phospho-D-ribosyl)imidazole-4-carboxylate + L-aspartate + ATP = (2S)-2-[5-amino-1-(5-phospho-beta-D-ribosyl)imidazole-4-carboxamido]succinate + ADP + phosphate + 2 H(+) [RHEA:22628]
Step 2 of 2: adenylosuccinate lyase (EC 4.3.2.2). Genes: purB (BN118_2892, A0A0T7CS03)
  (2S)-2-[5-amino-1-(5-phospho-beta-D-ribosyl)imidazole-4-carboxamido]succinate = 5-amino-1-(5-phospho-beta-D-ribosyl)imidazole-4-carboxamide + fumarate [RHEA:23920]
  N(6)-(1,2-dicarboxyethyl)-AMP = fumarate + AMP [RHEA:16853]

Sub-pathway: formate from 10-formyl-5,6,7,8-tetrahydrofolate
Step 1 of 1: formyltetrahydrofolate deformylase (EC 3.5.1.10). Genes: purU (BN118_1512, A0A0T7CMT7), purU (BN118_3631, A0A0T7CU14)
  (6R)-10-formyltetrahydrofolate + H2O = (6S)-5,6,7,8-tetrahydrofolate + formate + H(+) [RHEA:19833]
